Pathway: One carbon pool by folate - Caballeronia insecticola
KEGG pathway buo00670
Organism: Caballeronia insecticola (Prokaryotes > Bacteria > Betaproteobacteria > Caballeronia)
Derived from the reference map by orthology, which does not show that the pathway is active here.
Class: Metabolism > Metabolism of cofactors and vitamins

[Betaine biosynthesis, choline => betaine (module M00555, complete in this genome)]
(1) Choline => Betaine aldehyde. Choline + Acceptor <=> Betaine aldehyde + Reduced acceptor (R01025, EC 1.1.99.1). Catalysed by choline dehydrogenase: betA (BRPE64_BCDS13890).
(2) Betaine aldehyde => Betaine. Betaine aldehyde + NAD+ + H2O <=> Betaine + NADH + 2 H+ (R02565, EC 1.2.1.8). Catalysed by betaine-aldehyde dehydrogenase: betB (BRPE64_BCDS13880), BRPE64_CCDS05650, BRPE64_ECDS01130. Alternatively: Betaine aldehyde + NADP+ + H2O <=> Betaine + NADPH + 2 H+ (R02566, EC 1.2.1.8). Catalysed by betaine-aldehyde dehydrogenase: betB, BRPE64_CCDS05650, BRPE64_ECDS01130.

[C1-unit interconversion, prokaryotes (module M00140, partly present)]
(1) Tetrahydrofolate <=> 5,10-Methylenetetrahydrofolate. 5,10-Methylenetetrahydrofolate + Glycine + H2O <=> Tetrahydrofolate + L-Serine (R00945, EC 2.1.2.1). Catalysed by glycine hydroxymethyltransferase: BRPE64_ACDS22900, BRPE64_BCDS13820.
(2) 5,10-Methylenetetrahydrofolate <=> 5,10-Methenyltetrahydrofolate. 5,10-Methylenetetrahydrofolate + NADP+ <=> 5,10-Methenyltetrahydrofolate + NADPH (R01220, EC 1.5.1.5). Catalysed by methylenetetrahydrofolate dehydrogenase (NADP+) / methenyltetrahydrofolate cyclohydrolase: folD (BRPE64_ACDS10160).
(3) 5,10-Methenyltetrahydrofolate <=> 10-Formyltetrahydrofolate. 5,10-Methenyltetrahydrofolate + H2O <=> 10-Formyltetrahydrofolate + H+ (R01655, EC 3.5.4.9). Catalysed by methylenetetrahydrofolate dehydrogenase (NADP+) / methenyltetrahydrofolate cyclohydrolase: folD.
(4) 10-Formyltetrahydrofolate <=> Tetrahydrofolate. Reaction R00943. No gene is listed for this step.

[Methionine degradation (module M00035, partly present)]
(1) L-Methionine => S-Adenosyl-L-methionine. Orthophosphate + Diphosphate + S-Adenosyl-L-methionine <=> ATP + L-Methionine + H2O (R00177, EC 2.5.1.6). Catalysed by S-adenosylmethionine synthetase: metK (BRPE64_ACDS28380).
(2) S-Adenosyl-L-methionine => S-Adenosyl-L-homocysteine. Reaction R04858. No gene is listed for this step.
(3) S-Adenosyl-L-homocysteine => L-Homocysteine. S-Adenosyl-L-homocysteine + H2O <=> Adenosine + L-Homocysteine (R00192, EC 3.13.2.1). Catalysed by adenosylhomocysteinase: BRPE64_ACDS26870.
(4) L-Serine + L-Homocysteine => L-Cystathionine. Reaction R01290. No gene is listed for this step.

[Further reactions]
  5-Methyltetrahydrofolate <=> Tetrahydrofolate. 5-Methyltetrahydrofolate + L-Homocysteine <=> Tetrahydrofolate + L-Methionine (R00946, EC 2.1.1.13). Catalysed by 5-methyltetrahydrofolate--homocysteine methyltransferase: BRPE64_ACDS01440, BRPE64_ACDS01450.
  Tetrahydrofolate <=> 5,10-Methylenetetrahydrofolate. [Protein]-S8-aminomethyldihydrolipoyllysine + Tetrahydrofolate <=> Dihydrolipoylprotein + 5,10-Methylenetetrahydrofolate + Ammonia (R04125, EC 2.1.2.10). Catalysed by glycine cleavage system T protein (aminomethyltransferase): gcvT (BRPE64_ACDS27360).
  5,10-Methylenetetrahydrofolate <=> Dihydrofolate. dUMP + 5,10-Methylenetetrahydrofolate <=> Dihydrofolate + dTMP (R02101, EC 2.1.1.45). Catalysed by thymidylate synthase: thyA (BRPE64_ACDS20250).
  Dihydrofolate <=> Tetrahydrofolate. Tetrahydrofolate + NAD+ <=> Dihydrofolate + NADH + H+ (R00936, EC 1.5.1.3). Catalysed by dihydrofolate reductase: folA (BRPE64_ACDS20280).
  Dihydrofolate <=> Tetrahydrofolate. Tetrahydrofolate + NADP+ <=> Dihydrofolate + NADPH + H+ (R00939, EC 1.5.1.3). Catalysed by dihydrofolate reductase: folA.
  5,10-Methylenetetrahydrofolate => 5-Methyltetrahydrofolate. 5-Methyltetrahydrofolate + NAD+ <=> 5,10-Methylenetetrahydrofolate + NADH + H+ (R07168, EC 1.5.1.54). Catalysed by methylenetetrahydrofolate reductase (NADH): metF (BRPE64_ACDS26850).
  5,10-Methenyltetrahydrofolate => Folinic acid. Folinic acid <=> 5,10-Methenyltetrahydrofolate + H2O (R02300, EC 2.1.2.10). Catalysed by glycine cleavage system T protein (aminomethyltransferase): gcvT.
  Folinic acid => 5,10-Methenyltetrahydrofolate. ATP + Folinic acid + H+ <=> ADP + Orthophosphate + 5,10-Methenyltetrahydrofolate (R02301, EC 6.3.3.2). Catalysed by 5-formyltetrahydrofolate cyclo-ligase: BRPE64_ACDS26660.
  5,10-Methenyltetrahydrofolate => Tetrahydrofolate. 5'-Phosphoribosylglycinamide + 5,10-Methenyltetrahydrofolate + H2O <=> 5'-Phosphoribosyl-N-formylglycinamide + Tetrahydrofolate (R04326, EC 2.1.2.2). Catalysed by phosphoribosylglycinamide formyltransferase 1: purN (BRPE64_ACDS05810).
  10-Formyltetrahydrofolate => Tetrahydrofolate. 10-Formyltetrahydrofolate + H2O <=> Formate + Tetrahydrofolate (R00944, EC 3.5.1.10). Catalysed by formyltetrahydrofolate deformylase: purU (BRPE64_ACDS02640), BRPE64_BCDS13700.
  10-Formyltetrahydrofolate <=> Tetrahydrofolate. 10-Formyltetrahydrofolate + 5'-Phosphoribosylglycinamide <=> Tetrahydrofolate + 5'-Phosphoribosyl-N-formylglycinamide (R04325, EC 2.1.2.2). Catalysed by phosphoribosylglycinamide formyltransferase 1: purN.
  10-Formyltetrahydrofolate <=> Tetrahydrofolate. 10-Formyltetrahydrofolate + 1-(5'-Phosphoribosyl)-5-amino-4-imidazolecarboxamide <=> Tetrahydrofolate + 1-(5'-Phosphoribosyl)-5-formamido-4-imidazolecarboxamide (R04560, EC 2.1.2.3). Catalysed by phosphoribosylaminoimidazolecarboxamide formyltransferase / IMP cyclohydrolase: purH (BRPE64_ACDS03450).
  Folate => Tetrahydrofolate. Tetrahydrofolate + 2 NAD+ <=> Folate + 2 NADH + 2 H+ (R00937, EC 1.5.1.3). Catalysed by dihydrofolate reductase: folA.
  Folate => Tetrahydrofolate. Tetrahydrofolate + 2 NADP+ <=> Folate + 2 NADPH + 2 H+ (R00940, EC 1.5.1.3). Catalysed by dihydrofolate reductase: folA.
  Folate <=> Dihydrofolate. Dihydrofolate + NAD+ <=> Folate + NADH + H+ (R02235, EC 1.5.1.3). Catalysed by dihydrofolate reductase: folA.
  Folate <=> Dihydrofolate. Dihydrofolate + NADP+ <=> Folate + NADPH + H+ (R02236, EC 1.5.1.3). Catalysed by dihydrofolate reductase: folA.

[Other genes on the map]
  gcvP (BRPE64_ACDS27340): glycine dehydrogenase [K00281; EC 1.4.4.2]
  BRPE64_ACDS10230: dihydrolipoamide dehydrogenase [K00382; EC 1.8.1.4]
  BRPE64_ACDS16640: dihydrolipoyl dehydrogenase [K00382; EC 1.8.1.4]
  BRPE64_BCDS01880: FAD-dependent pyridine nucleotide-disulfide oxidoreductase [K00382; EC 1.8.1.4]
  BRPE64_BCDS06060: probable dihydrolipoamide dehydrogenase [K00382; EC 1.8.1.4]
  BRPE64_DCDS12120: dihydrolipoamide dehydrogenase [K00382; EC 1.8.1.4]
  BRPE64_ECDS00190: dihydrolipoyl dehydrogenase [K00382; EC 1.8.1.4]
  gcvH (BRPE64_ACDS27350): glycine cleavage system H protein [K02437]

[Modules complete in this genome]
  Tetrahydrofolate biosynthesis, GTP => THF (M00126)
  Betaine biosynthesis, choline => betaine (M00555)
  Glycine cleavage system (M00621)
